A KEGG organism pathway
Organism: Baekduia soli (Prokaryotes > Bacteria > Actinomycetota > Baekduia)
Derived from the reference map by orthology, which does not show that the pathway is active here.

[Interactions and regulation (reference wiring, genes placed by orthology)]
FSW04_04100 [cheA] activates FSW04_04125 [cheY] and FSW04_04090 [cheB] by phosphorylation.
FSW04_04090 [cheB] activates and inhibits FSW04_17390 [mcp] by demethylation.
FSW04_17390 [mcp] activates the complex of FSW04_04085 [cheW] + FSW04_04100 [cheA].
FSW04_04125 [cheY] acts indirectly on the complex of fliN/FSW04_04120 [fliN] + FSW04_04115 [fliM] + fliG.
FSW04_04125 [cheY] dissociates from FSW04_04105 [cheC].
FSW04_04105 [cheC] binds FSW04_04110 [cheD].
FSW04_04110 [cheD] activates FSW04_17390 [mcp].
The complex of fliN/FSW04_04120 [fliN] + FSW04_04115 [fliM] + fliG acts indirectly on the complex of FSW04_04130 [motA] + FSW04_04135 [motB].
FSW04_04095 [cheR] activates and inhibits FSW04_17390 [mcp] by methylation.
fliN/FSW04_04120 [fliN] inhibits FSW04_04125 [cheY] by dephosphorylation.
D-Ribose activates FSW04_13260 [rbsB]/FSW04_25210 [rbsB]/FSW04_11310 [rbsB].

[Genes]
FSW04_17390: methyl-accepting chemotaxis protein [K03406]
FSW04_13260: sugar ABC transporter substrate-binding protein [K10439]
FSW04_25210: sugar ABC transporter substrate-binding protein [K10439]
FSW04_11310: substrate-binding domain-containing protein [K10439]
FSW04_04100: chemotaxis protein CheA [K03407; EC 2.7.13.3]
FSW04_04085: chemotaxis protein CheW [K03408]
FSW04_04125: response regulator [K03413]
FSW04_04105: CheY-P-specific phosphatase CheC [K03410]
FSW04_04090: response regulator [K03412; EC 3.1.1.61, 3.5.1.44]
FSW04_04110: chemotaxis protein CheD [K03411; EC 3.5.1.44]
FSW04_04095: protein-glutamate O-methyltransferase CheR [K00575; EC 2.1.1.80]
fliG (FSW04_04035): flagellar motor switch protein FliG [K02410]
FSW04_04115: hypothetical protein [K02416]
FSW04_04120: hypothetical protein [K02417]
fliN (FSW04_04145): flagellar motor switch protein FliN [K02417]
FSW04_04130: motility protein A [K02556]
FSW04_04135: OmpA family protein [K02557]

The pathway described above: Bacterial chemotaxis - Baekduia soli
KEGG pathway bsol02030
Class: Cellular Processes > Cell motility
